# DNA replication - Mycolicibacterium smegmatis MC2 155
KEGG pathway msg03030
Organism: Mycolicibacterium smegmatis MC2 155 (Prokaryotes > Bacteria > Actinomycetota > Mycolicibacterium)
Genes are placed on KEGG's reference pathway by orthology. The organism may not use every step.
Class: Genetic Information Processing > Replication and repair

Genes:
- MSMEI_4158: DNA polymerase III, epsilon subunit [K02342; EC 2.7.7.7]
- dnaQ (MSMEI_6111): DNA polymerase III subunit epsilon [K02342; EC 2.7.7.7]
- dnaE1 (MSMEI_3096): DNA polymerase III subunit alpha [K02337; EC 2.7.7.7]
- dnaX (MSMEI_6120): DNA polymerase III subunit gamma/tau [K02343; EC 2.7.7.7]
- holB (MSMEI_5996): DNA polymerase III subunit delta [K02341; EC 2.7.7.7]
- MSMEI_4460: DNA polymerase III, delta [K02340; EC 2.7.7.7]
- dnaN (MSMEI_0003): DNA polymerase III beta chain [K02338; EC 2.7.7.7]
- MSMEI_4497: Replicative DNA helicase [K02314; EC 5.6.2.3]
- dnaB (MSMEI_6709): Replicative DNA helicase [K02314; EC 5.6.2.3]
- dnaG (MSMEI_4371): DNA primase DnaG [K02316; EC 2.7.7.101]
- MSMEI_4584: Single-stranded DNA-binding protein [K03111]
- ssb (MSMEI_6712): Single-stranded DNA-binding protein [K03111]
- MSMEI_5409: Ribonuclease H [K03469; EC 3.1.26.4]
- MSMEI_4204: Putative bifunctional ribonuclease H/phosphoglycerate mutase [K22316; EC 3.1.26.4, 3.1.3.73]
- rnhB (MSMEI_2381): Ribonuclease HII [K03470; EC 3.1.26.4]
- polA (MSMEI_3749): DNA polymerase I [K02335; EC 2.7.7.7]
- ligA (MSMEI_2302): DNA ligase [K01972; EC 6.5.1.2]
